RNA polymerase in Ezakiella massiliensis Marseille-P2951T

Genome GCF_900120165.1 (Tissierellia); 7 of 16 orthologous groups present.

- RpoA, DNA-directed RNA polymerase, alpha subunit/40 kD subunit (COG0202): BQ4440_RS03865 (WP_075574110.1, 317 aa)
- RpoB, DNA-directed RNA polymerase, beta subunit/140 kD subunit (COG0085): BQ4440_RS08250 (WP_075574800.1, 1229 aa)
- RpoC, DNA-directed RNA polymerase, beta' subunit/160 kD subunit (COG0086): BQ4440_RS08255 (WP_075574801.1, 1201 aa)
- RpoD, DNA-directed RNA polymerase, sigma subunit (sigma70/sigma32) (COG0568): BQ4440_RS07110 (WP_075574599.1, 377 aa)
- RpoE, DNA-directed RNA polymerase specialized sigma subunit, sigma24 family (COG1595): BQ4440_RS04380 (WP_075574207.1, 270 aa), BQ4440_RS04835 (WP_075574288.1, 136 aa)
- RpoZ, DNA-directed RNA polymerase, subunit K/omega (COG1758): BQ4440_RS01550 (WP_075573687.1, 64 aa)
- FliA, DNA-directed RNA polymerase specialized sigma subunit (COG1191): BQ4440_RS05580 (WP_075574365.1, 267 aa)
Not found in this genome: RpoE (COG3343), RpoEps (COG5503), RpoF (COG1460), RpoN (COG1508), RPB5 (COG2012), RPB7 (COG1095), RPB9 (COG1594), RPB11 (COG1761), RPC10 (COG1996)
